Polypeptide chain elongation in Lactobacillus selangorensis

Class: Protein biosynthesis. Proteins placed by automatic annotation (unreviewed entries).

Other members. Genes: efp (IV40_GL000116, A0A0R2G0N0)
